Gluconeogenesis in Porphyromonas loveana

Class: Carbohydrate biosynthesis. Proteins placed by automatic annotation (unreviewed entries).

Member: fructose-bisphosphatase (EC 3.1.3.11). Genes: fbp (C7382_10451, A0A2U1FKN6)
  beta-D-fructose 1,6-bisphosphate + H2O = beta-D-fructose 6-phosphate + phosphate [RHEA:11064]
Member: glucose-6-phosphate isomerase (EC 5.3.1.9). Genes: pgi (C7382_10929, A0A2U1FAU4)
  alpha-D-glucose 6-phosphate = beta-D-fructose 6-phosphate [RHEA:11816]
Member: triose-phosphate isomerase (EC 5.3.1.1). Genes: tpiA (C7382_101130, A0A2U1FSQ8)
  D-glyceraldehyde 3-phosphate = dihydroxyacetone phosphate [RHEA:18585]
Member: phosphoenolpyruvate carboxykinase (ATP) (EC 4.1.1.49). Genes: pckA (C7382_10872, A0A2U1FCF5)
  oxaloacetate + ATP = phosphoenolpyruvate + ADP + CO2 [RHEA:18617]
